Steroid hormone biosynthesis - Nothoprocta perdicaria (Chilean tinamou)
KEGG pathway npd00140
Organism: Nothoprocta perdicaria (Chilean tinamou) (Eukaryotes > Animals > Birds > Palaeognathae)
The steps and any description are KEGG's general ones. This genome's genes are matched to them by orthology.
Class: Metabolism > Lipid metabolism

C19-Steroid hormone biosynthesis (androgen backdoor pathway), pregnenolone => androsterone => dihydrotestosterone (module M00977, complete in this genome):
(1) Pregnenolone => 17alpha-Hydroxypregnenolone. Pregnenolone + [Reduced NADPH---hemoprotein reductase] + Oxygen <=> 17alpha-Hydroxypregnenolone + [Oxidized NADPH---hemoprotein reductase] + H2O (R03783, EC 1.14.14.19). Catalysed by steroid 17alpha-monooxygenase / 17alpha-hydroxyprogesterone deacetylase: 112957074.
(2) 17alpha-Hydroxypregnenolone <=> 17alpha-Hydroxyprogesterone. 17alpha-Hydroxypregnenolone + NAD+ <=> 17alpha-Hydroxyprogesterone + NADH + H+ (R03327, EC 1.1.1.145, 5.3.3.1). Catalysed by 3beta-hydroxy-Delta5-steroid dehydrogenase / steroid Delta-isomerase: 112960083.
(3) 17alpha-Hydroxyprogesterone => 5alpha-Pregnan-17alpha-ol-3,20-dione. 5alpha-Pregnan-17alpha-ol-3,20-dione + NADP+ <=> 17alpha-Hydroxyprogesterone + NADPH + H+ (R13215, EC 1.3.1.22). Catalysed by 3-oxo-5-alpha-steroid 4-dehydrogenase 1: SRD5A1 (112955276).
(4) 5alpha-Pregnan-17alpha-ol-3,20-dione => 5alpha-Pregnane-3alpha,17alpha-diol-20-one. 5alpha-Pregnan-17alpha-ol-3,20-dione + NADH + H+ <=> 5alpha-Pregnane-3alpha,17alpha-diol-20-one + NAD+ (R13216, EC 1.1.1.239). Catalysed by 17beta-estradiol 17-dehydrogenase / all-trans-retinol dehydrogenase (NAD+) / 3alpha(17beta)-hydroxysteroid dehydrogenase (NAD+): 112956391.
(5) 5alpha-Pregnane-3alpha,17alpha-diol-20-one => Androsterone. 5alpha-Pregnane-3alpha,17alpha-diol-20-one + [Reduced NADPH---hemoprotein reductase] + Oxygen <=> Androsterone + Acetate + [Oxidized NADPH---hemoprotein reductase] + H2O (R13218, EC 1.14.14.32). Catalysed by steroid 17alpha-monooxygenase / 17alpha-hydroxyprogesterone deacetylase: 112957074.
(6) Androsterone => Androstan-3alpha,17beta-diol. Androstan-3alpha,17beta-diol + NAD+ <=> Androsterone + NADH + H+ (R13039, EC 1.1.1.-). Catalysed by hydroxysteroid 17beta dehydrogenase 11: 112948941. Alternatively: Androsterone + NADPH + H+ <=> Androstan-3alpha,17beta-diol + NADP+ (R13219, EC 1.1.1.64). Catalysed by testosterone 17beta-dehydrogenase (NADP+): HSD17B3 (112959313).
(7) Androstan-3alpha,17beta-diol <=> Dihydrotestosterone. Androstan-3alpha,17beta-diol + NAD+ <=> Dihydrotestosterone + NADH + H+ (R04330, EC 1.1.1.239, 1.1.1.-). Catalysed by 17beta-estradiol 17-dehydrogenase / all-trans-retinol dehydrogenase (NAD+) / 3alpha(17beta)-hydroxysteroid dehydrogenase (NAD+): 112956391; 11-cis-retinol dehydrogenase / 3alpha-hydroxysteroid dehydrogenase: RDH5 (112954223); retinol dehydrogenase / 3alpha-hydroxysteroid dehydrogenase: 112954704.

Steroid hormone biosynthesis, cholesterol => pregnenolone => progesterone (module M00107, complete in this genome):
(1) Cholesterol => 20alpha-Hydroxycholesterol. Cholesterol + Oxygen + 2 H+ + 2 Reduced adrenal ferredoxin <=> 20alpha-Hydroxycholesterol + H2O + 2 Oxidized adrenal ferredoxin (R01454, EC 1.14.15.6). Catalysed by cholesterol monooxygenase (side-chain-cleaving): 112951010.
(2) 20alpha-Hydroxycholesterol => 20alpha,22beta-Dihydroxycholesterol. 20alpha-Hydroxycholesterol + Oxygen + 2 Reduced adrenal ferredoxin + 2 H+ <=> 20alpha,22beta-Dihydroxycholesterol + H2O + 2 Oxidized adrenal ferredoxin (R04854, EC 1.14.15.6). Catalysed by cholesterol monooxygenase (side-chain-cleaving): 112951010.
(3) From the substrate of step 1: Cholesterol => 22(R)-Hydroxycholesterol. Cholesterol + Oxygen + 2 Reduced adrenal ferredoxin + 2 H+ <=> 22(R)-Hydroxycholesterol + H2O + 2 Oxidized adrenal ferredoxin (R02723, EC 1.14.15.6). Catalysed by cholesterol monooxygenase (side-chain-cleaving): 112951010.
(4) 22(R)-Hydroxycholesterol => 20alpha,22beta-Dihydroxycholesterol. 22(R)-Hydroxycholesterol + Oxygen + 2 Reduced adrenal ferredoxin + 2 H+ <=> 20alpha,22beta-Dihydroxycholesterol + H2O + 2 Oxidized adrenal ferredoxin (R04855, EC 1.14.15.6). Catalysed by cholesterol monooxygenase (side-chain-cleaving): 112951010.
(5) 20alpha,22beta-Dihydroxycholesterol => Pregnenolone. 20alpha,22beta-Dihydroxycholesterol + Oxygen + 2 Reduced adrenal ferredoxin + 2 H+ <=> 4-Methylpentanal + Pregnenolone + 2 H2O + 2 Oxidized adrenal ferredoxin (R03933, EC 1.14.15.6). Catalysed by cholesterol monooxygenase (side-chain-cleaving): 112951010.
(6) Pregnenolone <=> Progesterone. Pregnenolone + NAD+ <=> Progesterone + NADH + H+ (R02216, EC 1.1.1.145, 5.3.3.1). Catalysed by 3beta-hydroxy-Delta5-steroid dehydrogenase / steroid Delta-isomerase: 112960083.

C19/C18-Steroid hormone biosynthesis, pregnenolone => androstenedione => estrone (module M00110, complete in this genome):
(1) Pregnenolone => 17alpha-Hydroxypregnenolone. Reaction R03783 (112957074), as in step 1 of module M00977.
(2) 17alpha-Hydroxypregnenolone => Dehydroepiandrosterone. 17alpha-Hydroxypregnenolone + [Reduced NADPH---hemoprotein reductase] + Oxygen <=> Dehydroepiandrosterone + Acetate + [Oxidized NADPH---hemoprotein reductase] + H2O (R08517, EC 1.14.14.32). Catalysed by steroid 17alpha-monooxygenase / 17alpha-hydroxyprogesterone deacetylase: 112957074.
(3) Dehydroepiandrosterone => Androstenedione. Dehydroepiandrosterone + NAD+ <=> Androstenedione + NADH + H+ (R01837, EC 1.1.1.145, 5.3.3.1). Catalysed by 3beta-hydroxy-Delta5-steroid dehydrogenase / steroid Delta-isomerase: 112960083.
(4) Androstenedione => 19-Hydroxyandrost-4-ene-3,17-dione. Androstenedione + [Reduced NADPH---hemoprotein reductase] + Oxygen <=> 19-Hydroxyandrost-4-ene-3,17-dione + [Oxidized NADPH---hemoprotein reductase] + H2O (R01840, EC 1.14.14.14). Catalysed by aromatase: 112952883.
(5) 19-Hydroxyandrost-4-ene-3,17-dione => 19-Oxoandrost-4-ene-3,17-dione. 19-Hydroxyandrost-4-ene-3,17-dione + [Reduced NADPH---hemoprotein reductase] + Oxygen <=> 19-Oxoandrost-4-ene-3,17-dione + [Oxidized NADPH---hemoprotein reductase] + 2 H2O (R04759, EC 1.14.14.14). Catalysed by aromatase: 112952883.
(6) 19-Oxoandrost-4-ene-3,17-dione => Estrone. 19-Oxoandrost-4-ene-3,17-dione + Oxygen + [Reduced NADPH---hemoprotein reductase] <=> Estrone + Formate + [Oxidized NADPH---hemoprotein reductase] + H2O (R02351, EC 1.14.14.14). Catalysed by aromatase: 112952883.

C19-Steroid hormone biosynthesis, pregnenolone => testosterone => dihydrotestosterone (module M00976, complete in this genome):
(1) Pregnenolone => 17alpha-Hydroxypregnenolone. Reaction R03783 (112957074), as in step 1 of module M00977.
(2) 17alpha-Hydroxypregnenolone => Dehydroepiandrosterone. Reaction R08517 (112957074), as in step 2 of module M00110.
(3) Dehydroepiandrosterone => Androstenedione. Reaction R01837 (112960083), as in step 3 of module M00110.
(4) Androstenedione <=> Testosterone. Testosterone + NAD+ <=> Androstenedione + NADH + H+ (R01836, EC 1.1.1.239). Catalysed by 17beta-estradiol 17-dehydrogenase / 3alpha(17beta)-hydroxysteroid dehydrogenase (NAD+): HSD17B2 (112949904); 17beta-estradiol 17-dehydrogenase / all-trans-retinol dehydrogenase (NAD+) / 3alpha(17beta)-hydroxysteroid dehydrogenase (NAD+): 112956391. Alternatively: Testosterone + NADP+ <=> Androstenedione + NADPH + H+ (R01838, EC 1.1.1.64). Catalysed by testosterone 17beta-dehydrogenase (NADP+): HSD17B3.
(5) Testosterone => Dihydrotestosterone. Dihydrotestosterone + NADP+ <=> Testosterone + NADPH + H+ (R02497, EC 1.3.1.22). Catalysed by 3-oxo-5-alpha-steroid 4-dehydrogenase 1: SRD5A1; 3-oxo-5-alpha-steroid 4-dehydrogenase 2: SRD5A2 (112952940); 3-oxo-5-alpha-steroid 4-dehydrogenase 3 / polyprenol reductase: SRD5A3 (112942655).

C21-Steroid hormone biosynthesis, progesterone => cortisol/cortisone (module M00109, partly present):
(1) Progesterone => 17alpha-Hydroxyprogesterone. Progesterone + [Reduced NADPH---hemoprotein reductase] + Oxygen <=> 17alpha-Hydroxyprogesterone + [Oxidized NADPH---hemoprotein reductase] + H2O (R02211, EC 1.14.14.19). Catalysed by steroid 17alpha-monooxygenase / 17alpha-hydroxyprogesterone deacetylase: 112957074.
(2) 17alpha-Hydroxyprogesterone => 11-Deoxycortisol. Reaction R03326. No gene is listed for this step.
(3) 11-Deoxycortisol => Cortisol. Reaction R02843. No gene is listed for this step.
(4) Cortisol => Cortisone. Cortisol + NAD+ <=> Cortisone + NADH + H+ (R02834, EC 1.1.1.-). Catalysed by corticosteroid 11-beta-dehydrogenase isozyme 2: HSD11B2 (112943191). Alternatively: Cortisol + NADP+ <=> Cortisone + NADPH + H+ (R02836, EC 1.1.1.146). Catalysed by corticosteroid 11-beta-dehydrogenase isozyme 1: HSD11B1 (112944666), 112946019, HSD11B1L (112946809).

Further reactions:
  21-Hydroxypregnenolone => 11-Deoxycorticosterone. 21-Hydroxypregnenolone + NAD+ <=> 11-Deoxycorticosterone + NADH + H+ (R04163, EC 1.1.1.145, 5.3.3.1). Catalysed by 3beta-hydroxy-Delta5-steroid dehydrogenase / steroid Delta-isomerase: 112960083.
  11-Deoxycorticosterone => 5alpha-Dihydrodeoxycorticosterone. 11-Deoxycorticosterone + NADPH + H+ <=> 5alpha-Dihydrodeoxycorticosterone + NADP+ (R08954, EC 1.3.1.22). Catalysed by 3-oxo-5-alpha-steroid 4-dehydrogenase 1: SRD5A1; 3-oxo-5-alpha-steroid 4-dehydrogenase 2: SRD5A2; 3-oxo-5-alpha-steroid 4-dehydrogenase 3 / polyprenol reductase: SRD5A3.
  Pregnenolone => 3beta-Hydroxypregn-5-en-20-one sulfate. Pregnenolone + Sulfate <=> 3beta-Hydroxypregn-5-en-20-one sulfate + H2O (R08942, EC 3.1.6.2). Catalysed by steryl-sulfatase: STS (112948174).
  Pregnenolone => 7alpha-Hydroxypregnenolone. Pregnenolone + NADPH + H+ + Oxygen <=> 7alpha-Hydroxypregnenolone + NADP+ + H2O (R08943, EC 1.14.14.29). Catalysed by 25/26-hydroxycholesterol 7alpha-hydroxylase: 112944778.
  17alpha,21-Dihydroxypregnenolone => 11-Deoxycortisol. 11-Deoxycortisol + H+ + NADH <=> 17alpha,21-Dihydroxypregnenolone + NAD+ (R04849, EC 1.1.1.145, 5.3.3.1). Catalysed by 3beta-hydroxy-Delta5-steroid dehydrogenase / steroid Delta-isomerase: 112960083.
  11beta,17alpha,21-Trihydroxypregnenolone => Cortisol. Cortisol + H+ + NADH <=> 11beta,17alpha,21-Trihydroxypregnenolone + NAD+ (R02840, EC 1.1.1.145, 5.3.3.1). Catalysed by 3beta-hydroxy-Delta5-steroid dehydrogenase / steroid Delta-isomerase: 112960083.
  Cortisol => Dihydrocortisol. Dihydrocortisol + NADP+ <=> Cortisol + NADPH + H+ (R02841, EC 1.3.1.3). Catalysed by 3-oxo-5-beta-steroid 4-dehydrogenase: AKR1D1 (112945631).
  11beta-Hydroxyandrost-4-ene-3,17-dione => Adrenosterone. 11beta-Hydroxyandrost-4-ene-3,17-dione + NADP+ <=> Adrenosterone + NADPH + H+ (R04758, EC 1.1.1.146). Catalysed by corticosteroid 11-beta-dehydrogenase isozyme 1: HSD11B1, 112946019, HSD11B1L.
  11beta-Hydroxyandrost-4-ene-3,17-dione => 11beta,17beta-Dihydroxy-4-androsten-3-one. 11beta,17beta-Dihydroxy-4-androsten-3-one + NAD+ <=> 11beta-Hydroxyandrost-4-ene-3,17-dione + NADH + H+ (R08945, EC 1.1.1.62). Catalysed by 17beta-estradiol 17-dehydrogenase / very-long-chain 3-oxoacyl-CoA reductase: HSD17B12 (112943478); 17beta-estradiol 17-dehydrogenase / 3alpha(17beta)-hydroxysteroid dehydrogenase (NAD+): HSD17B2; 17beta-estradiol 17-dehydrogenase / all-trans-retinol dehydrogenase (NAD+) / 3alpha(17beta)-hydroxysteroid dehydrogenase (NAD+): 112956391; 17beta-estradiol 17-dehydrogenase / 3beta-hydroxysteroid 3-dehydrogenase: HSD17B7 (112951140).
  11beta-Hydroxyandrost-4-ene-3,17-dione => 11beta,17beta-Dihydroxy-4-androsten-3-one. 11beta,17beta-Dihydroxy-4-androsten-3-one + NADP+ <=> 11beta-Hydroxyandrost-4-ene-3,17-dione + NADPH + H+ (R08980, EC 1.1.1.62). Catalysed by 17beta-estradiol 17-dehydrogenase / very-long-chain 3-oxoacyl-CoA reductase: HSD17B12; 17beta-estradiol 17-dehydrogenase / 3alpha(17beta)-hydroxysteroid dehydrogenase (NAD+): HSD17B2; 17beta-estradiol 17-dehydrogenase / all-trans-retinol dehydrogenase (NAD+) / 3alpha(17beta)-hydroxysteroid dehydrogenase (NAD+): 112956391; 17beta-estradiol 17-dehydrogenase / 3beta-hydroxysteroid 3-dehydrogenase: HSD17B7.
  21-Deoxycortisol => 11beta-Hydroxyandrost-4-ene-3,17-dione. 21-Deoxycortisol + [Reduced NADPH---hemoprotein reductase] + Oxygen <=> 11beta-Hydroxyandrost-4-ene-3,17-dione + Acetate + [Oxidized NADPH---hemoprotein reductase] + H2O (R13460, EC 1.14.14.32). Catalysed by steroid 17alpha-monooxygenase / 17alpha-hydroxyprogesterone deacetylase: 112957074.
  17alpha-Hydroxyprogesterone => Androstenedione. 17alpha-Hydroxyprogesterone + [Reduced NADPH---hemoprotein reductase] + Oxygen <=> Androstenedione + Acetate + [Oxidized NADPH---hemoprotein reductase] + H2O (R08518, EC 1.14.14.32). Catalysed by steroid 17alpha-monooxygenase / 17alpha-hydroxyprogesterone deacetylase: 112957074.
  Androstenedione => 5beta-Androstane-3,17-dione. 5beta-Androstane-3,17-dione + NADP+ <=> H+ + NADPH + Androstenedione (R01835, EC 1.3.1.3). Catalysed by 3-oxo-5-beta-steroid 4-dehydrogenase: AKR1D1.
  Etiocholanolone => Etiocholan-3alpha-ol-17-one 3-glucuronide. Etiocholanolone + UDP-glucuronate <=> Etiocholan-3alpha-ol-17-one 3-glucuronide + UDP (R04352, EC 2.4.1.17). Catalysed by glucuronosyltransferase: 112942762, 112950587.
  Androstenedione => 5alpha-Androstane-3,17-dione. 5alpha-Androstane-3,17-dione + NADP+ <=> Androstenedione + NADPH + H+ (R10242, EC 1.3.1.22). Catalysed by 3-oxo-5-alpha-steroid 4-dehydrogenase 1: SRD5A1; 3-oxo-5-alpha-steroid 4-dehydrogenase 2: SRD5A2; 3-oxo-5-alpha-steroid 4-dehydrogenase 3 / polyprenol reductase: SRD5A3.
  5alpha-Androstane-3,17-dione => Androsterone. Androsterone + NAD+ <=> 5alpha-Androstane-3,17-dione + NADH + H+ (R02476, EC 1.1.1.239, 1.1.1.-). Catalysed by 17beta-estradiol 17-dehydrogenase / all-trans-retinol dehydrogenase (NAD+) / 3alpha(17beta)-hydroxysteroid dehydrogenase (NAD+): 112956391; 11-cis-retinol dehydrogenase / 3alpha-hydroxysteroid dehydrogenase: RDH5; retinol dehydrogenase / 3alpha-hydroxysteroid dehydrogenase: 112954704.
  Androsterone => Androsterone glucuronide. Androsterone + UDP-glucuronate <=> Androsterone glucuronide + UDP (R02478, EC 2.4.1.17). Catalysed by glucuronosyltransferase: 112942762, 112950587.
  5alpha-Androstane-3,17-dione => Dihydrotestosterone. 5alpha-Androstane-3,17-dione + NADPH + H+ <=> Dihydrotestosterone + NADP+ (R13220, EC 1.1.1.64). Catalysed by testosterone 17beta-dehydrogenase (NADP+): HSD17B3.
  Cholesterol => Cholesterol sulfate. Cholesterol + Sulfate <=> Cholesterol sulfate + H2O (R08941, EC 3.1.6.2). Catalysed by steryl-sulfatase: STS.
  20alpha-Hydroxycholesterol => 17alpha,20alpha-Dihydroxycholesterol. 20alpha-Hydroxycholesterol + [Reduced NADPH---hemoprotein reductase] + Oxygen <=> 17alpha,20alpha-Dihydroxycholesterol + [Oxidized NADPH---hemoprotein reductase] + H2O (R04853, EC 1.14.14.19). Catalysed by steroid 17alpha-monooxygenase / 17alpha-hydroxyprogesterone deacetylase: 112957074.
  17alpha,20alpha-Dihydroxycholesterol => 4-Methylpentanal + 17alpha-Hydroxypregnenolone. 17alpha,20alpha-Dihydroxycholesterol + 2 Oxygen + 4 H+ + 4 Reduced adrenal ferredoxin <=> 17alpha-Hydroxypregnenolone + 4-Methylpentanal + 3 H2O + 4 Oxidized adrenal ferredoxin (R04676, EC 1.14.15.6). Catalysed by cholesterol monooxygenase (side-chain-cleaving): 112951010.
  Progesterone => 5alpha-Pregnane-3,20-dione. 5alpha-Pregnane-3,20-dione + NADP+ <=> Progesterone + NADPH + H+ (R02208, EC 1.3.1.22). Catalysed by 3-oxo-5-alpha-steroid 4-dehydrogenase 1: SRD5A1; 3-oxo-5-alpha-steroid 4-dehydrogenase 2: SRD5A2; 3-oxo-5-alpha-steroid 4-dehydrogenase 3 / polyprenol reductase: SRD5A3.
  Allopregnanolone => 5alpha-Pregnane-3alpha,17alpha-diol-20-one. Allopregnanolone + [Reduced NADPH---hemoprotein reductase] + Oxygen <=> 5alpha-Pregnane-3alpha,17alpha-diol-20-one + [Oxidized NADPH---hemoprotein reductase] + H2O (R13213, EC 1.14.14.19). Catalysed by steroid 17alpha-monooxygenase / 17alpha-hydroxyprogesterone deacetylase: 112957074.
  5alpha-Pregnane-3,20-dione => 5alpha-Pregnan-17alpha-ol-3,20-dione. 5alpha-Pregnane-3,20-dione + [Reduced NADPH---hemoprotein reductase] + Oxygen <=> 5alpha-Pregnan-17alpha-ol-3,20-dione + [Oxidized NADPH---hemoprotein reductase] + H2O (R13212, EC 1.14.14.19). Catalysed by steroid 17alpha-monooxygenase / 17alpha-hydroxyprogesterone deacetylase: 112957074.
  Progesterone <=> 5beta-Pregnane-3,20-dione. 5beta-Pregnane-3,20-dione + Acceptor <=> Progesterone + Reduced acceptor (R02215, EC 1.3.99.6). Catalysed by 3-oxo-5-beta-steroid 4-dehydrogenase: AKR1D1.
  Corticosterone => 11-Dehydrocorticosterone. Corticosterone + NAD+ <=> 11-Dehydrocorticosterone + NADH + H+ (R03847, EC 1.1.1.-). Catalysed by corticosteroid 11-beta-dehydrogenase isozyme 2: HSD11B2.
  Corticosterone => 11-Dehydrocorticosterone. Corticosterone + NADP+ <=> 11-Dehydrocorticosterone + NADPH + H+ (R03848, EC 1.1.1.146). Catalysed by corticosteroid 11-beta-dehydrogenase isozyme 1: HSD11B1, 112946019, HSD11B1L.
  11beta-Hydroxyprogesterone => 21-Deoxycortisol. 21-Deoxycortisol + [Oxidized NADPH---hemoprotein reductase] + H2O <=> 11beta-Hydroxyprogesterone + [Reduced NADPH---hemoprotein reductase] + Oxygen (R04852, EC 1.14.14.19). Catalysed by steroid 17alpha-monooxygenase / 17alpha-hydroxyprogesterone deacetylase: 112957074.
  Progesterone => 5beta-Pregnane-3,20-dione. Progesterone + NADPH + H+ <=> 5beta-Pregnane-3,20-dione + NADP+ (R02219, EC 1.3.1.3). Catalysed by 3-oxo-5-beta-steroid 4-dehydrogenase: AKR1D1.
  Dehydroepiandrosterone sulfate => Dehydroepiandrosterone. Dehydroepiandrosterone sulfate + H2O <=> Dehydroepiandrosterone + Sulfate (R03404, EC 3.1.6.2). Catalysed by steryl-sulfatase: STS.
  Androstenediol => Testosterone. Testosterone + H+ + NADH <=> Androstenediol + NAD+ (R02499, EC 1.1.1.145, 5.3.3.1). Catalysed by 3beta-hydroxy-Delta5-steroid dehydrogenase / steroid Delta-isomerase: 112960083.
  Testosterone => 5beta-Dihydrotestosterone. 5beta-Dihydrotestosterone + NADP+ <=> Testosterone + NADPH + H+ (R02498, EC 1.3.1.3). Catalysed by 3-oxo-5-beta-steroid 4-dehydrogenase: AKR1D1.
  Testosterone => 19-Hydroxytestosterone. Testosterone + [Reduced NADPH---hemoprotein reductase] + Oxygen <=> 19-Hydroxytestosterone + [Oxidized NADPH---hemoprotein reductase] + H2O (R02501, EC 1.14.14.14). Catalysed by aromatase: 112952883.
  19-Hydroxytestosterone => 19-Oxotestosterone. 19-Hydroxytestosterone + [Reduced NADPH---hemoprotein reductase] + Oxygen <=> 19-Oxotestosterone + [Oxidized NADPH---hemoprotein reductase] + 2 H2O (R04761, EC 1.14.14.14). Catalysed by aromatase: 112952883.
  19-Oxotestosterone => Estradiol-17beta. 19-Oxotestosterone + Oxygen + [Reduced NADPH---hemoprotein reductase] <=> Estradiol-17beta + Formate + [Oxidized NADPH---hemoprotein reductase] + H2O (R03087, EC 1.14.14.14). Catalysed by aromatase: 112952883.
  Estradiol-17beta <=> Estrone. Estradiol-17beta + NAD+ <=> Estrone + NADH + H+ (R02352, EC 1.1.1.62). Catalysed by 17beta-estradiol 17-dehydrogenase / very-long-chain 3-oxoacyl-CoA reductase: HSD17B12; 17beta-estradiol 17-dehydrogenase / 3alpha(17beta)-hydroxysteroid dehydrogenase (NAD+): HSD17B2; 17beta-estradiol 17-dehydrogenase / all-trans-retinol dehydrogenase (NAD+) / 3alpha(17beta)-hydroxysteroid dehydrogenase (NAD+): 112956391; 17beta-estradiol 17-dehydrogenase / 3beta-hydroxysteroid 3-dehydrogenase: HSD17B7.
  2-Hydroxyestrone => 2-Methoxyestrone. 2-Hydroxyestrone + S-Adenosyl-L-methionine <=> 2-Methoxyestrone + S-Adenosyl-L-homocysteine (R04762, EC 2.1.1.6). Catalysed by catechol O-methyltransferase: COMT (112946059).
  2-Methoxyestrone => 2-Methoxyestrone 3-glucuronide. 2-Methoxyestrone + UDP-glucuronate <=> 2-Methoxyestrone 3-glucuronide + UDP (R04353, EC 2.4.1.17). Catalysed by glucuronosyltransferase: 112942762, 112950587.
  Estrone => 16alpha-Hydroxyestrone. Estrone + H+ + Oxygen + NADPH <=> 16alpha-Hydroxyestrone + NADP+ + H2O (R02356, EC 1.14.14.1). Catalysed by cytochrome P450 family 3 subfamily A: 112959868.
  Estrone => Estrone glucuronide. Estrone + UDP-glucuronate <=> Estrone glucuronide + UDP (R02358, EC 2.4.1.17). Catalysed by glucuronosyltransferase: 112942762, 112950587.
  Estradiol-17beta <=> Estrone. Estradiol-17beta + NADP+ <=> Estrone + NADPH + H+ (R02353, EC 1.1.1.62). Catalysed by 17beta-estradiol 17-dehydrogenase / very-long-chain 3-oxoacyl-CoA reductase: HSD17B12; 17beta-estradiol 17-dehydrogenase / 3alpha(17beta)-hydroxysteroid dehydrogenase (NAD+): HSD17B2; 17beta-estradiol 17-dehydrogenase / all-trans-retinol dehydrogenase (NAD+) / 3alpha(17beta)-hydroxysteroid dehydrogenase (NAD+): 112956391; 17beta-estradiol 17-dehydrogenase / 3beta-hydroxysteroid 3-dehydrogenase: HSD17B7.
  Estradiol-17beta => 2-Hydroxyestradiol. Estradiol-17beta + H+ + Oxygen + NADH <=> 2-Hydroxyestradiol + NAD+ + H2O (R03088, EC 1.14.14.1). Catalysed by cytochrome P450 family 1 subfamily B1: 112957572.
  2-Hydroxyestradiol => 2-Methoxy-17beta-estradiol. 2-Hydroxyestradiol + S-Adenosyl-L-methionine <=> 2-Methoxy-17beta-estradiol + S-Adenosyl-L-homocysteine (R04764, EC 2.1.1.6). Catalysed by catechol O-methyltransferase: COMT.
  2-Methoxy-17beta-estradiol => 2-Methoxy-estradiol-17beta 3-glucuronide. 2-Methoxy-17beta-estradiol + UDP-glucuronate <=> 2-Methoxy-estradiol-17beta 3-glucuronide + UDP (R04354, EC 2.4.1.17). Catalysed by glucuronosyltransferase: 112942762, 112950587.
  Estriol <=> 16alpha-Hydroxyestrone. Estriol + NAD+ <=> 16alpha-Hydroxyestrone + NADH + H+ (R04681, EC 1.1.1.62). Catalysed by 17beta-estradiol 17-dehydrogenase / very-long-chain 3-oxoacyl-CoA reductase: HSD17B12; 17beta-estradiol 17-dehydrogenase / 3alpha(17beta)-hydroxysteroid dehydrogenase (NAD+): HSD17B2; 17beta-estradiol 17-dehydrogenase / all-trans-retinol dehydrogenase (NAD+) / 3alpha(17beta)-hydroxysteroid dehydrogenase (NAD+): 112956391; 17beta-estradiol 17-dehydrogenase / 3beta-hydroxysteroid 3-dehydrogenase: HSD17B7.
  Estriol <=> 16alpha-Hydroxyestrone. Estriol + NADP+ <=> 16alpha-Hydroxyestrone + NADPH + H+ (R04682, EC 1.1.1.62). Catalysed by 17beta-estradiol 17-dehydrogenase / very-long-chain 3-oxoacyl-CoA reductase: HSD17B12; 17beta-estradiol 17-dehydrogenase / 3alpha(17beta)-hydroxysteroid dehydrogenase (NAD+): HSD17B2; 17beta-estradiol 17-dehydrogenase / all-trans-retinol dehydrogenase (NAD+) / 3alpha(17beta)-hydroxysteroid dehydrogenase (NAD+): 112956391; 17beta-estradiol 17-dehydrogenase / 3beta-hydroxysteroid 3-dehydrogenase: HSD17B7.
  Estriol => 16-Glucuronide-estriol. UDP-glucuronate + Estriol <=> UDP + 16-Glucuronide-estriol (R04683, EC 2.4.1.17). Catalysed by glucuronosyltransferase: 112942762, 112950587.
  Estradiol-17beta => 2-Hydroxyestradiol. Estradiol-17beta + H+ + Oxygen + NADPH <=> 2-Hydroxyestradiol + NADP+ + H2O (R03090, EC 1.14.14.1). Catalysed by cytochrome P450 family 1 subfamily B1: 112957572.
  Estradiol-17beta => Estradiol-17beta 3-glucuronide. Estradiol-17beta + UDP-glucuronate <=> Estradiol-17beta 3-glucuronide + UDP (R03091, EC 2.4.1.17). Catalysed by glucuronosyltransferase: 112942762, 112950587.
  Testosterone => Testosterone glucuronide. Testosterone + UDP-glucuronate <=> Testosterone glucuronide + UDP (R02502, EC 2.4.1.17). Catalysed by glucuronosyltransferase: 112942762, 112950587.
  Dehydroepiandrosterone <=> 16alpha-Hydroxydehydroepiandrosterone. Dehydroepiandrosterone + H+ + Oxygen + NADPH <=> 16alpha-Hydroxydehydroepiandrosterone + NADP+ + H2O (R03408, EC 1.14.14.1). Catalysed by cytochrome P450 family 2 subfamily C: 112950986, 112956875; cytochrome P450 family 3 subfamily A: 112959868.
  16alpha-Hydroxydehydroepiandrosterone => 16alpha-Hydroxyandrost-4-ene-3,17-dione. 16alpha-Hydroxyandrost-4-ene-3,17-dione + H+ + NADH <=> 16alpha-Hydroxydehydroepiandrosterone + NAD+ (R04678, EC 1.1.1.145, 5.3.3.1). Catalysed by 3beta-hydroxy-Delta5-steroid dehydrogenase / steroid Delta-isomerase: 112960083.
  Dehydroepiandrosterone => 7alpha-Hydroxydehydroepiandrosterone. Dehydroepiandrosterone + Oxygen + [Reduced NADPH---hemoprotein reductase] <=> 7alpha-Hydroxydehydroepiandrosterone + [Oxidized NADPH---hemoprotein reductase] + H2O (R08961, EC 1.14.14.23). Catalysed by cholesterol 7alpha-monooxygenase: 112956580.
  Aldosterone => 11beta,21-Dihydroxy-3,20-oxo-5beta-pregnan-18-al. 11beta,21-Dihydroxy-3,20-oxo-5beta-pregnan-18-al + NADP+ <=> Aldosterone + NADPH + H+ (R03713, EC 1.3.1.3). Catalysed by 3-oxo-5-beta-steroid 4-dehydrogenase: AKR1D1.
  Cortisone => 17alpha,21-Dihydroxy-5beta-pregnane-3,11,20-trione. 17alpha,21-Dihydroxy-5beta-pregnane-3,11,20-trione + NADP+ <=> Cortisone + NADPH + H+ (R02893, EC 1.3.1.3). Catalysed by 3-oxo-5-beta-steroid 4-dehydrogenase: AKR1D1.
  Tetrahydrocorticosterone => 3alpha,21-Dihydroxy-5beta-pregnane-11,20-dione. Tetrahydrocorticosterone + NADP+ <=> 3alpha,21-Dihydroxy-5beta-pregnane-11,20-dione + NADPH + H+ (R04840, EC 1.1.1.146). Catalysed by corticosteroid 11-beta-dehydrogenase isozyme 1: HSD11B1, 112946019, HSD11B1L.

Other genes on the map:
  DHRS11 (112954713): dehydrogenase/reductase SDR family member 11 [K22970; EC 1.1.1.62, 1.1.1.270]

Modules complete in this genome:
  Steroid hormone biosynthesis, cholesterol => pregnenolone => progesterone (M00107)
  C19/C18-Steroid hormone biosynthesis, pregnenolone => androstenedione => estrone (M00110)
  C19-Steroid hormone biosynthesis (androgen backdoor pathway), pregnenolone => androsterone => dihydrotestosterone (M00977)
  C19-Steroid hormone biosynthesis, pregnenolone => testosterone => dihydrotestosterone (M00976)
